Cell cycle organisation > mitosis and meiosis > meiotic recombination > meiotic crossover
Populus trichocarpa, MapMan bin assignment (PLAZA 5.0)

Identifier: 13.3.5.5
Parent bin: Cell cycle organisation > mitosis and meiosis > meiotic recombination
Child terms with annotated genes: Cell cycle organisation > mitosis and meiosis > meiotic recombination > meiotic crossover > class I interference-sensitive crossover pathway (14); Cell cycle organisation > mitosis and meiosis > meiotic recombination > meiotic crossover > class II interference-insensitive crossover pathway (7); Cell cycle organisation > mitosis and meiosis > meiotic recombination > meiotic crossover > RTR Holliday junction dissolution complex (5); Cell cycle organisation > mitosis and meiosis > meiotic recombination > meiotic crossover > FANCM-MHF DNA remodeling complex (4); Cell cycle organisation > mitosis and meiosis > meiotic recombination > meiotic crossover > FIGL1-FLIP meiotic crossover regulator complex (4)

Cell cycle organisation > mitosis and meiosis > meiotic recombination > meiotic crossover > class I interference-sensitive crossover pathway (14):
LOC18094605, LOC7458059, LOC7492129, LOC7483629, LOC7484382, Potri.002G053801, LOC7469368, LOC7487861, LOC7459110, LOC112323319, LOC7495154, LOC18095415, LOC7457781, LOC7464831

Cell cycle organisation > mitosis and meiosis > meiotic recombination > meiotic crossover > class II interference-insensitive crossover pathway (7):
- LOC7454502 (single-strand DNA endonuclease 1)
- LOC7457151 (crossover junction endonuclease EME1B)
- LOC7462772 (crossover junction endonuclease MUS81)
- LOC7464906 (flap endonuclease GEN-like 1)
- LOC7466190 (fanconi-associated nuclease 1 homolog)
- LOC7487108 (uncharacterized LOC7487108)
- LOC7495644 (uncharacterized LOC7495644)

Cell cycle organisation > mitosis and meiosis > meiotic recombination > meiotic crossover > RTR Holliday junction dissolution complex (5):
- LOC18098006 (uncharacterized LOC18098006)
- LOC7459538 (NADH dehydrogenase [ubiquinone] 1 alpha subcomplex subunit 9, mitochondrial)
- LOC7463145 (recQ-mediated genome instability protein 1)
- LOC7479156 (DNA topoisomerase 3-alpha)
- LOC7480758 (ATP-dependent DNA helicase Q-like 4A)

Cell cycle organisation > mitosis and meiosis > meiotic recombination > meiotic crossover > FANCM-MHF DNA remodeling complex (4):
LOC18104430, LOC7457580, LOC7484437, LOC7494449

Cell cycle organisation > mitosis and meiosis > meiotic recombination > meiotic crossover > FIGL1-FLIP meiotic crossover regulator complex (4):
LOC7478272, LOC7482768, LOC7495777, LOC7495778
